Pathway: Pinene, camphor and geraniol degradation - Antarcticibacterium arcticum
KEGG pathway anp00907
Organism: Antarcticibacterium arcticum (Prokaryotes > Bacteria > Bacteroidota > Antarcticibacterium)
Derived from the reference map by orthology, which does not show that the pathway is active here.
Class: Metabolism > Metabolism of terpenoids and polyketides

[Reactions]
  3-Hydroxy-3-(4-methylpent-3-en-1-yl)glutaryl-CoA => 7-Methyl-3-oxo-6-octenoyl-CoA. 3-Hydroxy-3-(4-methylpent-3-en-1-yl)glutaryl-CoA <=> 7-Methyl-3-oxo-6-octenoyl-CoA + Acetate (R08090, EC 4.1.3.4). Catalysed by hydroxymethylglutaryl-CoA lyase: FK178_00620.
  7-Methyl-3-oxo-6-octenoyl-CoA => 5-Methylhex-4-enoyl-CoA. 7-Methyl-3-oxo-6-octenoyl-CoA + CoA <=> 5-Methylhex-4-enoyl-CoA + Acetyl-CoA (R08091, EC 2.3.1.16). Catalysed by acetyl-CoA acyltransferase: FK178_05880.
  5-Methyl-3-oxo-4-hexenoyl-CoA => 3-Methylcrotonyl-CoA. 5-Methyl-3-oxo-4-hexenoyl-CoA + CoA <=> 3-Methylcrotonyl-CoA + Acetyl-CoA (R08095, EC 2.3.1.16). Catalysed by acetyl-CoA acyltransferase: FK178_05880.
